Organism: Claviceps africana. Proteins placed by automatic annotation (unreviewed entries).

Sub-pathway: 2-dehydro-3-deoxy-D-gluconate from pectin
Step 1 of 5: pectinesterase (EC 3.1.1.11). Genes: E4U42_006905 (A0A8K0JBL9)
  [(1->4)-alpha-D-galacturonosyl methyl ester](n) + n H2O = [(1->4)-alpha-D-galacturonosyl](n) + n methanol + n H(+) [RHEA:22380]

Pathway: pectin degradation (glycan metabolism) in Claviceps africana.
